Ethylene biosynthesis from methionine

Organism: Pinus taeda
Source: Plant Reactome R-PTA-1119334; GO: ethylene biosynthetic process (GO:0009693)

Inferred computationally, by protein orthology, from the curated rice pathway; names of forms and residue numbers follow that pathway's proteins.

Parent pathway: Ethylene biosynthesis and signaling

Steps in order:

Reaction 1: Methionine adenosyltransferase
Inputs: L-Met + ATP + H2O
Outputs: AdoMet + Pi + PPi
Takes place in: cytosol
Catalyst: S-adenosylmethionine synthetases, methionine adenosyltransferase activity (EC 2.5.1.6)
Where:
  L-Met = L-methionine zwitterion
  AdoMet = S-adenosyl-L-methionine zwitterion
  S-adenosylmethionine synthetases = any of Homologues of S-adenosylmethionine synthetase (LOC_OS05G04510.1), Homologues of S-adenosylmethionine synthetase 2 (LOC_OS07G29440.1)
  Homologues of S-adenosylmethionine synthetase (LOC_OS05G04510.1) = any of PITA_000080838-RA, PITA_000000111-RA, PITA_000060057-RA, PITA_000000114-RA, PITA_000040676-RA, PITA_000034499-RA, PITA_000028013-RA, PITA_000054891-RA, PITA_000000113-RA, PITA_000063326-RA, PITA_000007989-RA, PITA_000007990-RA
  Homologues of S-adenosylmethionine synthetase 2 (LOC_OS07G29440.1) = any of PITA_000034497-RA, PITA_000008358-RA, PITA_000060056-RA, PITA_000020992-RA, PITA_000087673-RA, PITA_000054892-RA
Follows, from another pathway: 5-methyltetrahydropteroyltriglutamate--homocysteine S-methyltransferase (in S-adenosyl-L-methionine cycle)
Leads to: step 2

Reaction 2: 1-aminocyclopropane-1-carboxylate synthase
Inputs: AdoMet
Outputs: 5'-methylthioadenosine + 1-aminocyclopropane-1-carboxylate
Takes place in: cytosol
Catalyst: Homologues of aminocyclopropane carboxylate synthase (LOC_OS04G48850.1), 1-aminocyclopropane-1-carboxylate synthase activity (EC 4.4.1.14)
Where:
  5'-methylthioadenosine = 5'-S-methyl-5'-thioadenosine
  1-aminocyclopropane-1-carboxylate = 1-aminocyclopropanecarboxylic acid
  Homologues of aminocyclopropane carboxylate synthase (LOC_OS04G48850.1) = any of PITA_000095004-RA, PITA_000030011-RA, PITA_000000584-RA, PITA_000000595-RA
Leads to: step 3
Leads on, in another pathway, to: Methylthioadenosine nucleosidase (in Methionine salvage pathway)

Reaction 3: 1-aminocyclopropane-1-carboxylate oxidase
Inputs: 1-aminocyclopropane-1-carboxylate + AscH- + O2
Outputs: CO2 + H2O + L-dehydro-ascorbate + ethylene + HCN
Takes place in: cytosol
Catalyst: Homologues of 1-aminocyclopropane-1-carboxylate oxidase protein (LOC_OS09G27820.1), 1-aminocyclopropane-1-carboxylate oxidase activity (EC 1.14.17.4)
Where:
  AscH- = L-ascorbate
  ethylene = ethene
  HCN = hydrogen cyanide
  Homologues of 1-aminocyclopropane-1-carboxylate oxidase protein (LOC_OS09G27820.1) = any of PITA_000040227-RA, PITA_000083226-RA, PITA_000008836-RA, PITA_000008838-RA, PITA_000008839-RA

Genes (27): PITA_000000111-RA, PITA_000000113-RA, PITA_000000114-RA, PITA_000000584-RA, PITA_000000595-RA, PITA_000007989-RA, PITA_000007990-RA, PITA_000008358-RA, PITA_000008836-RA, PITA_000008838-RA, PITA_000008839-RA, PITA_000020992-RA, PITA_000028013-RA, PITA_000030011-RA, PITA_000034497-RA, PITA_000034499-RA, PITA_000040227-RA, PITA_000040676-RA, PITA_000054891-RA, PITA_000054892-RA, PITA_000060056-RA, PITA_000060057-RA, PITA_000063326-RA, PITA_000080838-RA, PITA_000083226-RA, PITA_000087673-RA, PITA_000095004-RA